Organism: Arabidopsis thaliana
Source: MapMan bin assignment (Mercator4 X4, Ensembl Plants 39)

Genes assigned to this bin (1):
- AT4G21870 (HSP20-like chaperones superfamily protein)

MapMan bin: External stimuli response > temperature > Hsp (heat-shock-responsive protein) families > sHsp (small heat-shock-responsive protein) families > class-C-V protein
Identifier: 26.3.2.5.5
Parent bin: External stimuli response > temperature > Hsp (heat-shock-responsive protein) families > sHsp (small heat-shock-responsive protein) families
